Choline biosynthesis III

Organism: Erythranthe guttata
Source: Plant Reactome R-MGU-1119276; GO: choline biosynthetic process (GO:0042425)

Inferred computationally, by protein orthology, from the curated rice pathway; names of forms and residue numbers follow that pathway's proteins.

Parent pathway: Fatty acid and lipid metabolism

Steps in order:

(1) phosphoryl-choline+CTP->CDP-choline+diphosphate
ChoP + CTP -> CDP-Cho + PPi
Compartment: cytosol
Enzyme or catalyst: Migut.M00091.1, choline-phosphate cytidylyltransferase activity (EC 2.7.7.15)
Where:
  ChoP = phosphocholine
  CDP-Cho = CDP-choline
Follows, from another pathway: Choline biosynthesis I
Followed by: step 2

(2) CDP-choline+1,2-diacylglycerol->phosphatidylcholine+CMP
DAG + CDP-Cho -> PC + CMP
Compartment: cytosol
Enzyme or catalyst: Migut.L01127.1, diacylglycerol cholinephosphotransferase activity (EC 2.7.8.2)
Where:
  DAG = 1,2-diacyl-sn-glycerol
  PC = 1,2-diacyl-sn-glycero-3-phosphocholine
  CMP = cytidine 5'-monophosphate(2-)
Followed by: step 3

(3) phosphatidylcholine+H2O->choline+1,2-diacylglycerol-3-phosphate
PC [cytosol] + H2O -> PA [cytosol] + Cho [cytosol]
Enzyme or catalyst: phospholipase D [cytosol], D-type glycerophospholipase activity (EC 3.1.4.4)
Where:
  PA = phosphatidate(2-)
  Cho = choline
  phospholipase D = any of Homologues of phospholipase D, Migut.B01671.1
  Homologues of phospholipase D = any of Migut.H01150.1, Migut.E01157.1, Migut.C00903.1, Migut.E01120.1, Migut.E01155.1, Migut.H02188.1, Migut.G01123.1, Migut.N02314.1, Migut.N03187.1, Migut.A00908.1, Migut.G01311.1

Genes (18): Migut.A00908.1, Migut.B01671.1, Migut.C00903.1, Migut.D01066.1, Migut.E01120.1, Migut.E01155.1, Migut.E01157.1, Migut.E01798.1, Migut.G01123.1, Migut.G01311.1, Migut.H01150.1, Migut.H02188.1, Migut.I00777.1, Migut.K00452.1, Migut.L01127.1, Migut.M00091.1, Migut.N02314.1, Migut.N03187.1